Organism: Erigeron canadensis
Source: MapMan bin assignment (PLAZA 5.0)

Genes assigned to this bin (4):
ECA233G3162, ECA233G3277, ECA234G1263, ECA236G3256

MapMan bin: Phytohormone action > cytokinin > perception and signal transduction > receptor protein (AHK)
Identifier: 11.4.2.1
Parent bin: Phytohormone action > cytokinin > perception and signal transduction
